# LOC103852288 targets (part 1 of 3)

Organism: Brassica rapa
Source: PlantRegMap

Genes with the motif in their promoter (4631):
LOC103862723, LOC103832258, LOC103853134, LOC103830881, LOC103872434, LOC103855365, LOC103835526, LOC103838669, LOC103841652, LOC103874449, LOC103845892, LOC103841283, LOC103840970, LOC103855766, LOC103843519, LOC103851527, LOC103848881, LOC103865618, LOC103830273, LOC103856334, LOC103835118, LOC103874071, LOC103854833, LOC103874975, LOC103829471,
LOC103831847, LOC103869409, LOC103866232, LOC103864580, LOC103874525, LOC103835965, LOC103856304, LOC103839624, LOC103853265, LOC103832918, LOC103838362, LOC103843337, LOC103858885, LOC103845722, LOC103830766, LOC103846930, LOC103869392, LOC103831683, LOC103858089, LOC103832425, LOC103874988, LOC103869624, LOC103873979, LOC103862857, LOC103838719,
LOC103869462, LOC103840245, LOC103857697, LOC103842709, LOC103851573, LOC103863092, LOC103866559, LOC103856249, LOC103832300, LOC103843100, LOC103850396, LOC103846080, LOC103855586, LOC103868259, LOC103860382, LOC103831133, LOC103834253, LOC103870447, LOC103857629, LOC103874422, LOC103872077, LOC103846801, LOC103845567, LOC103861457, LOC103874319,
LOC103845563, LOC103870761, LOC103829126, LOC103864589, LOC103833522, LOC103856715, LOC103867395, LOC103846975, LOC103832362, LOC103846284, LOC103874021, LOC103837343, LOC103863741, LOC103848610, LOC103836290, LOC103852044, LOC103841818, LOC103862789, LOC103848114, LOC103835706, LOC103851494, LOC103834139, LOC103836669, LOC103873486, LOC103830233,
LOC103857134, LOC103849936, LOC103865183, LOC103842753, LOC103842355, LOC103870492, LOC103847670, LOC103859121, LOC103852457, LOC103874304, LOC103841842, LOC103848215, LOC103851226, LOC103843126, LOC103852791, LOC103843155, LOC103851268, LOC103874303, LOC103859103, LOC103846694, LOC103867639, LOC103866943, LOC103830982, LOC103866654, LOC103864796,
LOC103873580, LOC103874316, LOC103849384, LOC103837187, LOC103846949, LOC103873846, LOC103849148, LOC103829751, LOC103842740, LOC103863057, LOC103871991, LOC103832189, LOC103834791, LOC103860948, LOC103831687, LOC103871664, LOC103855880, LOC103840900, LOC103861624, LOC103855833, LOC103867545, LOC103845143, LOC103845652, LOC103846906, LOC103868640,
LOC103860837, LOC103833031, LOC103853578, LOC103844149, LOC103870346, LOC103844513, LOC103841176, LOC103857198, LOC103840474, LOC103841897, LOC103847329, LOC103828227, LOC103837704, LOC103828455, LOC103872697, LOC103830764, LOC103829295, LOC103853097, LOC103870596, LOC103854937, LOC103851631, LOC103838144, LOC103850618, LOC103857200, LOC103852014,
LOC103869018, LOC103848377, LOC103874220, LOC103855882, LOC103845708, LOC103836659, LOC103859283, LOC103827937, LOC103856159, LOC103851724, LOC103874641, LOC103866446, LOC103857085, LOC103841790, LOC103864247, LOC103860637, LOC103833376, LOC103846653, LOC103849498, LOC103842873, LOC103856784, LOC103865527, LOC103845183, LOC103869575, LOC103862359,
LOC103842045, LOC103832244, LOC103866607, LOC103874576, LOC103870586, LOC103849690, LOC103832375, LOC103843205, LOC103831780, LOC103842773, LOC103870199, LOC103855762, LOC103852743, LOC103850079, LOC103841311, LOC103837509, LOC103863897, LOC103862927, LOC103862707, LOC103844091, LOC103851023, LOC103828172, LOC103844957, LOC103873906, LOC103841412,
LOC103839051, LOC103848535, LOC103862446, LOC103860073, LOC103859102, LOC103865438, LOC103835629, LOC103844603, LOC103849460, LOC103862549, LOC103863651, LOC103844774, LOC103837316, LOC103836078, LOC103832642, LOC103829976, LOC103862355, LOC103839671, LOC103833751, LOC103872137, LOC103834041, LOC103830372, LOC103871564, LOC103870681, LOC103847690,
LOC103834461, LOC103851502, LOC103866785, LOC103871481, LOC103865356, LOC103847583, LOC103844726, LOC103870072, LOC103831501, LOC103864466, LOC103836991, LOC103868594, LOC103850158, LOC103829575, LOC103842473, LOC103837973, LOC103835439, LOC103851189, LOC103835181, LOC103853962, LOC103863875, LOC103852903, LOC103860335, LOC103863737, LOC103868995,
LOC103838958, LOC103828290, LOC103873968, LOC103840585, LOC103852684, LOC103833367, LOC103828569, LOC103874885, LOC103871053, LOC103845250, LOC103834990, LOC103856545, LOC103842966, LOC103847119, LOC103869515, LOC103831869, LOC103870646, LOC103830543, LOC103839205, LOC103845008, LOC103872846, LOC103844932, LOC103870802, LOC103857221, LOC103850699,
LOC103844401, LOC103863293, LOC103845875, LOC103843518, TRNAF-GAA, TRNAE-UUC, LOC103845815, LOC103873700, LOC103833088, LOC103831961, LOC103847453, LOC103843496, LOC103875289, LOC103846730, LOC103833167, LOC103874041, LOC103867960, LOC103842200, LOC103831809, LOC103867589, LOC103871122, LOC103847404, LOC103835490, LOC103870528, LOC103838755,
LOC103841877, LOC103874901, LOC103874816, LOC103861382, LOC103873610, LOC103853282, LOC103852725, TRNAI-UAU, LOC103842281, LOC103864255, LOC103848631, LOC103854391, LOC103845275, LOC103834213, LOC103851509, LOC103870806, LOC103833716, LOC103869375, LOC103831189, LOC103847659, LOC103848768, LOC103871264, LOC103869897, LOC103833371, LOC103856268,
LOC103874033, LOC103869718, LOC103857597, LOC103847962, LOC103838294, LOC103875395, LOC103873711, LOC103829188, LOC103863858, LOC103844595, LOC103853579, LOC103866309, LOC103849104, LOC103842471, LOC103865408, LOC103864535, LOC103845777, LOC103837122, LOC103862790, LOC103845418, LOC103831034, LOC103853487, LOC103845623, LOC103856349, LOC103851347,
LOC103844815, LOC103837700, LOC103873124, LOC103837613, LOC103853391, LOC103838725, LOC103850727, LOC103828194, LOC103863426, LOC103848400, LOC103859787, LOC103852565, LOC103875259, LOC103854887, LOC103864688, LOC103862865, LOC103827954, LOC103855998, LOC103841550, LOC103852968, LOC103851642, LOC103864389, LOC103865130, LOC103852034, LOC103849270,
LOC103847617, LOC103870197, LOC103871721, LOC103870485, LOC103830933, LOC103832837, LOC103859748, LOC103856493, LOC103870157, LOC103841618, LOC103862565, LOC103859014, LOC103837321, LOC103846251, LOC103866334, LOC103868191, LOC103829010, LOC103852706, LOC103851301, LOC103871347, LOC103846100, LOC103844075, LOC103828657, LOC103867825, LOC103838606,
LOC103832463, LOC103854978, LOC103871228, LOC103830253, LOC103869541, LOC103837459, LOC103852424, LOC103856623, LOC103857233, LOC103862165, LOC103869257, LOC103870582, LOC103855275, LOC103861699, LOC103874343, LOC103867243, LOC103863013, LOC103863863, LOC103855139, LOC103833420, LOC103829500, LOC103865558, LOC103846991, LOC103829495, LOC103842874,
TRNAS-AGA, LOC103861909, LOC103853554, LOC103852823, LOC103852853, LOC103864431, LOC103845602, LOC103840716, LOC103828459, LOC103842068, LOC103864035, LOC103828365, LOC103866620, LOC103846353, LOC103841851, LOC103844674, LOC103860174, LOC103852969, LOC103874363, LOC103872314, LOC103871616, LOC103875359, LOC103840165, LOC103870253, LOC103838659,
LOC103863733, LOC103863309, LOC103847368, LOC103855403, LOC103833399, LOC103838340, LOC103862392, LOC103835315, LOC103861630, LOC103838838, LOC103855198, LOC103855685, LOC103866961, LOC103861116, LOC103857407, LOC103867828, LOC103829086, LOC103832947, LOC103874039, LOC103860538, LOC103834620, LOC103854442, LOC103843700, LOC103843102, LOC103841172,
LOC103847236, LOC103845818, LOC103849380, LOC103855399, LOC103859390, LOC103873775, LOC103845117, LOC103841559, LOC103858035, LOC103849143, LOC103851811, LOC103845634, LOC103874464, LOC103847580, LOC103828001, LOC103868756, LOC103873294, LOC103845271, LOC103861418, LOC103871070, LOC103832610, LOC103837683, LOC103845070, LOC103852847, LOC103862685,
LOC103872322, LOC103850272, LOC103843639, LOC103831845, LOC103866494, LOC103870662, LOC103835183, LOC103863091, LOC103842741, LOC103866847, LOC103865721, LOC103859835, LOC103838222, LOC103829636, LOC103874118, LOC103841437, LOC103832815, LOC103872672, LOC103830501, LOC103842054, LOC103844756, LOC103843588, LOC103845662, LOC103843008, LOC103853757,
LOC103853153, LOC103868717, LOC103849720, LOC103841576, LOC103857243, LOC103850692, LOC103857739, LOC103868488, LOC103846075, LOC103855517, LOC103860549, LOC103865170, LOC103867359, LOC103828696, LOC103854936, LOC103846293, LOC103833161, LOC103859205, LOC103858892, LOC103831756, LOC103856694, LOC103861876, LOC103831819, LOC103867586, LOC103848728,
LOC103861695, LOC103844640, LOC103865217, LOC103837571, LOC103862001, LOC103865434, LOC103828484, LOC103834005, LOC103871855, LOC103834543, LOC103844725, LOC103870739, LOC103864168, LOC103850585, LOC103856483, LOC103841216, LOC103858198, LOC103861114, LOC103870302, LOC103861594, LOC103854596, LOC103869918, LOC103845685, LOC103873136, LOC103837929,
LOC103873414, LOC103849824, LOC103827958, LOC103859086, LOC103832016, LOC103850233, LOC103842093, LOC103861426, LOC103839812, LOC103831860, LOC103837106, LOC103863874, LOC103836587, LOC103841557, LOC103867242, LOC103865748, LOC103871650, LOC103833050, LOC103833543, TRNAV-UAC, LOC103851826, LOC103835558, LOC103860037, LOC103828831, LOC103840621,
LOC103832641, LOC103848069, LOC103860572, LOC103870468, LOC103863024, LOC103834700, LOC103853337, LOC103842361, LOC103837315, LOC103854005, LOC103848094, LOC103868192, LOC103855195, LOC103857472, LOC103873323, LOC103861332, LOC103863428, LOC103850766, LOC103840802, LOC103871852, LOC103863527, LOC103874830, LOC103833879, LOC103860157, LOC103851414,
LOC103845503, LOC103858333, LOC103860120, LOC103848074, LOC103849598, LOC103846159, LOC103850471, LOC103833776, LOC103848271, LOC103869103, LOC103872447, LOC103863860, LOC103870376, LOC103854108, LOC103863920, LOC103836138, LOC103833699, LOC103854570, LOC103828955, LOC103832043, LOC103846256, LOC103849594, LOC103828113, LOC103834121, LOC103860832,
LOC103830012, LOC103842676, LOC103861891, LOC103857269, LOC103832457, LOC103864807, LOC103836219, LOC103831575, LOC103852493, LOC103860202, LOC103875055, LOC103835874, LOC103871013, LOC103853130, LOC103866772, LOC103829299, LOC103834031, LOC103843515, LOC103867665, LOC103869529, LOC103835057, LOC103837503, LOC103830079, LOC103871190, LOC103859721,
LOC103858591, LOC103839052, LOC103873859, LOC103847268, LOC103844582, LOC103863090, LOC103872341, LOC103850377, LOC103848687, LOC103859454, LOC103835889, LOC103850607, LOC103864012, LOC103872126, LOC103837476, LOC103862937, LOC103833268, LOC103851137, LOC103874944, LOC103844177, LOC103848442, LOC103829966, LOC103851069, LOC103854633, LOC103852717,
LOC103871577, LOC103856456, LOC103836633, LOC103872921, LOC103855542, LOC103841584, LOC103861183, LOC103853667, LOC103871921, LOC103858113, LOC103843721, LOC103827596, LOC103832595, LOC103854283, LOC103830126, LOC103856527, LOC103859887, LOC103851756, LOC103847442, LOC103866962, LOC103865556, LOC103848748, LOC103842067, LOC103847175, LOC103864292,
LOC103829554, LOC103832242, LOC103868554, LOC103838856, LOC103867727, LOC103865346, LOC103841765, LOC103849211, LOC103856166, LOC103843533, LOC103858895, LOC103860341, LOC103864283, LOC103836409, LOC103853645, LOC103841628, LOC103831153, LOC103859759, LOC103838804, LOC103858210, LOC103844019, LOC103846304, LOC103847133, LOC103844080, LOC103858075,
LOC103860243, LOC103834206, TRNAG-UCC, LOC103828756, LOC103862928, LOC103838812, LOC103836958, LOC103848637, LOC103861196, LOC103875097, LOC103858915, LOC103861715, LOC103855686, LOC103874382, LOC103853248, LOC103838115, LOC103855215, LOC103855760, LOC103860704, LOC103859062, LOC103845095, LOC103869158, LOC103860706, LOC103845189, LOC103865201,
LOC103865968, LOC103840035, LOC103836092, LOC103874337, LOC103847177, LOC103845851, LOC103835161, LOC103832530, LOC103875226, LOC103840607, LOC103249141, LOC103865165, LOC103844688, LOC103869555, LOC103855793, LOC103839753, LOC103838176, LOC103854739, LOC103843922, LOC103848636, LOC103831442, LOC103845343, LOC103851512, LOC103864272, LOC103846283,
LOC103840094, LOC103873368, LOC103855617, LOC103832340, LOC103871222, LOC103871527, LOC103833145, LOC103864220, LOC103873743, LOC103865688, LOC103864093, LOC103868918, LOC103871546, LOC103873237, LOC103869490, LOC103841379, LOC103849639, LOC103847131, LOC103858369, LOC103834900, LOC103829893, LOC103872883, LOC103856098, LOC103841707, LOC103869786,
LOC103829522, LOC103872835, LOC103857409, LOC103853857, LOC103829494, LOC103854395, LOC103836977, LOC103845181, LOC103851798, LOC103847558, LOC103846034, LOC103859197, LOC103839323, LOC103849485, LOC103832945, LOC103842757, LOC103836897, LOC103865681, LOC103862082, LOC103859830, LOC103828170, LOC103856320, LOC103845151, LOC103854940, LOC103844014,
LOC103866792, LOC103840855, LOC103868595, LOC103857604, LOC103875244, LOC103859070, LOC103864851, LOC103841157, LOC103857146, LOC103869905, LOC103869231, LOC103839324, TRNAE-CUC, LOC103834884, LOC103864139, LOC103849117, LOC103834634, LOC103870858, LOC103839644, LOC103832104, LOC103857222, LOC103862853, LOC103848590, LOC103846823, LOC103837868,
LOC103829876, LOC103871245, LOC103846162, LOC103827616, LOC103872070, LOC103840211, LOC103830945, LOC103874166, LOC103865588, LOC103859319, LOC103870544, LOC103842690, LOC103843752, LOC103867391, LOC103868242, LOC103864677, LOC103838896, LOC103837342, LOC103864826, LOC103865413, LOC103833789, LOC103833405, LOC103842743, LOC103833431, LOC103873972,
LOC103844367, LOC103866508, LOC103871466, LOC103861678, LOC103829609, LOC103853546, LOC103862267, LOC103852481, LOC103869502, LOC103854243, LOC103838305, LOC103828885, LOC103831018, LOC103848859, LOC103834426, LOC103828547, LOC103836457, LOC103833392, LOC103858512, LOC103860084, LOC103828240, LOC103864929, LOC103851006, LOC103845618, LOC103868719,
LOC103834934, LOC103858900, LOC103843591, LOC103843228, LOC103869427, LOC103844233, LOC103866624, LOC103848701, LOC103869485, LOC103871434, LOC103841052, LOC103873540, LOC103844064, LOC103828555, LOC103850620, LOC103857755, LOC103867603, LOC103875210, LOC103868691, LOC103867155, LOC103841359, LOC103831046, LOC103847184, LOC103838858, LOC103846785,
LOC103846977, LOC103866522, LOC103840922, LOC103873356, LOC103845896, LOC103854624, LOC103836537, LOC103858739, LOC103863866, LOC103850821, LOC103855445, LOC103841057, LOC103830547, LOC103845099, LOC103843753, LOC103848405, LOC103845817, LOC103864593, LOC103857321, LOC103854932, LOC103859410, TRNAH-GUG, LOC103873725, LOC103851903, LOC103861075,
LOC103847595, LOC103831986, LOC103850956, LOC103850019, LOC103846495, LOC103870778, LOC103869714, LOC103846176, LOC103841636, LOC103850889, LOC103874226, LOC103839661, LOC103870639, LOC103833827, LOC103856033, LOC103865728, LOC103874052, LOC103874255, LOC103855151, LOC103836999, LOC103864840, LOC103830478, LOC103855663, LOC103847357, LOC103830497,
LOC103874546, LOC103848188, LOC103828486, LOC103835204, LOC103855937, LOC103833021, LOC103862595, LOC103863270, LOC103842083, LOC103862910, LOC103838196, LOC103865367, LOC103829942, LOC103851782, LOC103829255, LOC103836729, LOC103867272, LOC103842290, LOC103853276, LOC103851741, LOC103866059, LOC103852660, LOC103856830, LOC103867812, LOC103833039,
LOC103832015, LOC103850925, LOC103846514, LOC103860573, LOC103827529, LOC103834203, LOC103866538, LOC103837320, LOC103830987, LOC103841426, LOC103864885, LOC103835394, LOC103873452, LOC103830281, LOC103836162, LOC103869874, LOC103872674, LOC103827852, LOC103874634, LOC103845944, LOC103846576, LOC103869743, LOC103866358, LOC103860892, LOC103868049,
LOC103842166, LOC103861964, LOC103838227, LOC103854684, LOC103872188, LOC103837923, LOC103860755, LOC103869709, LOC103868483, LOC103866806, LOC103829903, LOC103839511, LOC103869122, LOC103856885, LOC103827961, LOC103863294, LOC103831113, TRNAL-CAA, LOC103873089, LOC103862114, LOC103859270, LOC103828284, LOC103870491, LOC103847362, LOC103841754,
LOC103832461, LOC103870388, LOC103832103, LOC103839321, LOC103844353, LOC103866896, LOC103850883, LOC103843143, LOC103830509, LOC103858769, LOC103838234, LOC103838652, LOC103849383, LOC103875220, LOC103840174, LOC103840806, LOC103848596, LOC103871552, LOC103847971, LOC103855380, LOC103869626, LOC103836980, LOC103830806, LOC103863124, LOC103860683,
LOC103828129, LOC103848880, LOC103857354, LOC103862788, LOC103852628, LOC103863434, LOC103829063, LOC103862775, LOC103847575, LOC103830283, LOC103859267, LOC103867948, LOC103839040, LOC103864472, LOC103858545, LOC103848234, LOC103827676, LOC103839174, LOC103859264, LOC103830661, LOC103857087, LOC103846523, LOC103850893, LOC103860012, TRNAV-CAC,
LOC103873726, LOC103863750, LOC103849386, LOC103839241, LOC103831693, LOC103855217, LOC103843550, LOC103872588, LOC103868000, LOC103839489, LOC103874721, LOC103871426, LOC103828733, LOC103844116, LOC103868560, LOC103831655, LOC103848447, LOC103848533, LOC103874548, LOC103870308, LOC103869479, LOC103862122, LOC103828023, LOC103861669, LOC103865619,
LOC103831287, LOC103848579, LOC103847615, LOC103835155, LOC103873623, LOC103847721, LOC103865667, LOC103872377, LOC103874225, LOC103864260, LOC103850800, LOC103848404, LOC103874873, LOC103846192, LOC103831116, LOC103838743, LOC103873921, LOC103874480, LOC103841694, LOC103851385, LOC103829156, LOC103853137, LOC103838875, LOC103838138, LOC103872509,
LOC103866471, LOC103859912, LOC103833503, LOC103841697, LOC103855218, LOC103842785, LOC103836990, LOC103837677, LOC103848258, LOC103869461, LOC103857686, LOC103829121, LOC103865038, LOC103835588, LOC103862981, LOC103871139, LOC103842183, LOC103865221, LOC103852918, LOC103830550, LOC103855214, LOC103848386, LOC103847158, LOC103851145, LOC103855860,
LOC103842583, LOC103851299, LOC103837493, LOC103849863, LOC103857613, LOC103836060, LOC103871615, LOC103859430, LOC103869046, LOC103843280, LOC103865124, LOC103843434, LOC103841396, LOC103850498, LOC103875140, LOC103829960, LOC103848893, LOC103849728, LOC103834982, LOC103852439, LOC103870389, LOC103847137, LOC103829718, LOC103872887, LOC103860105,
LOC103845812, LOC103836377, LOC103828093, LOC103847807, LOC103867737, LOC103858290, LOC103848055, LOC103833400, LOC103853559, LOC103861564, LOC103862163, LOC103874809, LOC103831504, LOC103856164, LOC103852558, LOC103863225, LOC103848673, LOC103831758, LOC103833450, LOC103869399, LOC103848096, LOC103857244, LOC103829090, LOC103857402, LOC103858071,
LOC103863427, LOC103857415, LOC103832405, LOC103842298, LOC103867083, LOC103871480, LOC103830608, LOC103873937, LOC103872709, LOC103855841, LOC103851856, LOC103829810, LOC103849481, LOC103858151, LOC103846528, LOC103833684, LOC103844360, LOC103870314, LOC103866067, LOC103832468, LOC103843890, TRNAR-CCU, LOC103860319, LOC103848172, LOC103850911,
LOC103865182, LOC103868954, LOC103846116, LOC103833843, LOC103846891, LOC103867700, LOC103849809, LOC103861054, LOC103830860, LOC103848862, LOC103836038, LOC103866432, LOC103842939, LOC103867471, LOC103847245, LOC103874867, LOC103857928, LOC103830884, LOC103834332, LOC103875190, LOC103846289, LOC103829852, LOC103864263, LOC103846468, LOC103849410,
LOC103874436, LOC103868098, LOC103829164, LOC103860172, LOC103862368, LOC103870207, LOC103828565, LOC103850138, LOC103842167, LOC103831112, LOC103832576, LOC103841194, TRNAR-UCU, LOC103853602, LOC103855405, LOC103848993, LOC103849855, LOC103868307, LOC103841722, LOC103855715, LOC103851600, LOC103828558, LOC103837518, LOC103865332, LOC103865636,
LOC103867708, LOC103848235, LOC103857871, LOC103840654, LOC103848197, LOC103835408, LOC103836853, LOC103839173, LOC103846885, LOC103841367, LOC103838816, LOC103846430, LOC103872590, LOC103837289, LOC103853789, LOC103866702, LOC103850676, LOC103844032, LOC103864543, LOC103846433, LOC103854320, LOC103848222, LOC103835740, LOC103832276, LOC103828545,
LOC103833828, LOC103844221, LOC103870619, LOC103837180, LOC103831098, LOC103839155, LOC103848735, LOC103847123, LOC103870527, LOC103831187, LOC103843560, LOC103862272, LOC103835311, LOC103861859, LOC103868684, LOC103843610, LOC103863883, LOC103841150, LOC103844642, LOC103867153, LOC103851507, LOC103860182, LOC103846109, LOC103855296, LOC103866885,
LOC103860836, LOC103852607, LOC103840335, LOC103870577, LOC103850078, LOC103849145, LOC103846098, LOC103850015, LOC103847420, LOC103847789, LOC103828137, LOC103870348, LOC103852711, LOC103875211, LOC103871779, LOC103862377, LOC103838150, LOC103829319, LOC103867715, LOC103869678, LOC103841687, LOC103866951, LOC103848819, LOC103856608, LOC103854435,
LOC103850923, LOC103862010, LOC103850961, LOC103832217, LOC103853166, LOC103846383, LOC103833275, LOC103864119, LOC103833413, LOC103842126, LOC103865720, LOC103857824, LOC103861913, LOC103830343, LOC103834625, LOC103862356, LOC103856834, LOC103870873, LOC103864156, LOC103867815, LOC103873721, LOC103829209, LOC103850974, LOC103870870, LOC103844817,
LOC103853083, LOC103869084, LOC103845416, LOC103846452, LOC103853573, LOC103840323, LOC103853222, LOC103872788, LOC103842253, LOC103852375, LOC103869816, LOC103864525, LOC103845415, LOC103843178, LOC103845467, LOC103840154, LOC103866366, LOC103845772, LOC103874966, LOC103847180, LOC103848947, LOC103836163, LOC103849823, LOC103864315, LOC103858445,
LOC103852030, LOC103874751, LOC103870195, LOC103858114, LOC103855462, LOC103851481, LOC103871809, LOC103828374, LOC103867627, LOC103860225, LOC103856511, LOC103838786, LOC103874698, LOC103866002, LOC103855911, LOC103828592, LOC103838487, LOC103857988, LOC103827829, LOC103871093, LOC103836021, LOC103859143, LOC103830444, LOC103846360, LOC103855245,
LOC103871813, LOC103830154, LOC103874445, LOC103866682, LOC103853859, LOC103849670, LOC103860458, LOC103827714, LOC103854694, LOC103836387, LOC103872511, LOC103847419, LOC103846817, LOC103831053, LOC103864421, LOC103874814, LOC103842092, LOC103845741, LOC103850981, LOC103854427, LOC103859236, LOC103842108, LOC103842881, LOC103850000, LOC103831386,
LOC103844293, LOC103833360, LOC103855936, LOC103867398, LOC103844781, LOC103864666, LOC103830728, LOC103848425, LOC103873533, LOC103857279, LOC103872891, LOC103873196, LOC103844999, LOC103870641, LOC103832170, LOC103839191, LOC103853865, LOC103872134, LOC103829517, LOC103844015, LOC103861675, LOC103838149, LOC103849153, LOC103859322, LOC103827509
